Organism: Robertmurraya kyonggiensis. Proteins placed by automatic annotation (unreviewed entries).

Other members. Genes: FA727_17130 (A0A4V5P1B1)

Pathway: acetoin degradation (ketone degradation) in Robertmurraya kyonggiensis.
